# RNA biosynthesis > transcriptional regulation > transcription factor (FRS/FRF)

Organism: Solanum lycopersicum
Source: MapMan bin assignment (PLAZA 5.0)

Genes assigned to this bin (57):
- LOC101249315 (protein FAR1-RELATED SEQUENCE 7-like)
- LOC101254298 (protein FAR1-RELATED SEQUENCE 5-like)
- LOC101254499 (protein FAR1-RELATED SEQUENCE 2-like)
- LOC101256896 (protein FAR-RED ELONGATED HYPOCOTYL 3)
- LOC101257387 (protein FAR1-RELATED SEQUENCE 2)
- LOC101258392 (protein FAR-RED IMPAIRED RESPONSE 1)
- LOC101258670 (protein FAR1-RELATED SEQUENCE 9)
- LOC101260088 (protein FAR1-RELATED SEQUENCE 5)
- LOC101261361 (protein FAR1-RELATED SEQUENCE 11-like)
- LOC101265907 (protein FAR1-RELATED SEQUENCE 4)
- LOC101266066 (protein FAR1-RELATED SEQUENCE 2)
- LOC101268116 (protein FAR1-RELATED SEQUENCE 8)
- LOC112942275 (protein FAR1-RELATED SEQUENCE 5-like)
- LOC138348457 (protein FAR1-RELATED SEQUENCE 5-like)
- Solyc01g016665.1
- Solyc01g018040.1
- Solyc01g066625.1
- Solyc01g066650.2
- Solyc01g066660.1
- Solyc01g067920.1
- Solyc01g096850.4
- Solyc01g103180.4
- Solyc01g110070.3
- Solyc01g150145.1
- Solyc02g068550.2
- Solyc02g084470.1
- Solyc02g150118.1
- Solyc03g044690.1
- Solyc03g082435.1
- Solyc03g083920.1
- Solyc03g083930.1
- Solyc03g094125.1
- Solyc03g117520.3
- Solyc03g150148.1
- Solyc04g051220.1
- Solyc04g070995.1
- Solyc04g071265.1
- Solyc04g072045.1
- Solyc05g009583.1
- Solyc05g014910.1
- Solyc05g014920.1
- Solyc05g047400.1
- Solyc06g065940.4
- Solyc06g068200.1
- Solyc06g073200.4
- Solyc06g073670.4
- Solyc07g042600.3
- Solyc07g042610.2
- Solyc07g045520.4
- Solyc07g064430.1
- Solyc09g018210.1
- Solyc09g020120.1
- Solyc09g057870.4
- Solyc09g061850.1
- Solyc10g044585.1
- Solyc11g018650.1
- Solyc12g011027.1

Identifier: 15.5.44
Parent bin: RNA biosynthesis > transcriptional regulation
